Phytohormone action > strigolactone > perception and signal transduction > signal transducer (MAX2)
Zostera marina, MapMan bin assignment (PLAZA 5.0)

Identifier: 11.9.2.2
Parent bin: Phytohormone action > strigolactone > perception and signal transduction

Genes assigned to this bin (1):
- Zosma03g36370
